# RNA biosynthesis > transcriptional regulation > C2C2 transcription factor superfamily > GATA trancription factor families > transcription factor (C-GATA)

Organism: Brassica rapa
Source: MapMan bin assignment (PLAZA 5.0)

Genes assigned to this bin (5):
BraA08t32302Z, BraA03t14589Z, BraA01t01518Z, BraA05t21644Z, BraA01t03484Z

Identifier: 15.5.1.3.2
Parent bin: RNA biosynthesis > transcriptional regulation > C2C2 transcription factor superfamily > GATA trancription factor families
